# Carbohydrate metabolism > nucleotide sugar biosynthesis > UDP-D-glucuronic acid biosynthesis > myo-inositol oxidation pathway (MIOP) > myo-inositol oxygenase

Organism: Oryza brachyantha
Source: MapMan bin assignment (PLAZA 5.0)

Genes assigned to this bin (1):
- LOC102721453 (probable inositol oxygenase)

Identifier: 3.13.3.2.1
Parent bin: Carbohydrate metabolism > nucleotide sugar biosynthesis > UDP-D-glucuronic acid biosynthesis > myo-inositol oxidation pathway (MIOP)
